Organism: Pseudoroseicyclus aestuarii. Proteins placed by automatic annotation (unreviewed entries).

Member: glycerol-3-phosphate dehydrogenase [NAD(P)(+)] (EC 1.1.1.94); glycerol-3-phosphate dehydrogenase (NAD(+)) (EC 1.1.1.8). Genes: gpsA (DFP88_102419, A0A318T8A7)
  sn-glycerol 3-phosphate + NAD(+) = dihydroxyacetone phosphate + NADH + H(+) [RHEA:11092]
  sn-glycerol 3-phosphate + NADP(+) = dihydroxyacetone phosphate + NADPH + H(+) [RHEA:11096]

Pathway: glycerophospholipid metabolism (membrane lipid metabolism) in Pseudoroseicyclus aestuarii.
